# Protein translocation > endoplasmic reticulum > GET post-translational insertion system > component GET3

Organism: Spirodela polyrhiza
Source: MapMan bin assignment (PLAZA 5.0)

Genes assigned to this bin (1):
- Spipo16G0006500

Identifier: 23.3.2.1
Parent bin: Protein translocation > endoplasmic reticulum > GET post-translational insertion system
